Flagellar assembly - Aquabacter sp. L1I39
KEGG pathway aqi02040
Organism: Aquabacter sp. L1I39 (Prokaryotes > Bacteria > Alphaproteobacteria > Aquabacter)
Genes are placed on KEGG's reference pathway by orthology. The organism may not use every step.
Class: Cellular Processes > Cell motility

## Genes
  flgB (J5J86_02950): flagellar basal-body rod protein FlgB [K02387]
  flgC (J5J86_02955): flagellar basal-body rod protein FlgC [K02388]
  flgD (J5J86_02870): flagellar basal-body rod modification protein FlgD [K02389]
  flgF (J5J86_02910): flagellar basal-body rod protein FlgF [K02391]
  flgG (J5J86_02965): flagellar basal-body rod protein FlgG [K02392]
  flgI (J5J86_02975): flagellar P-ring protein FlgI [K02394]
  flgK (J5J86_02890): flagellar hook-associated protein 1 [K02396]
  flhA (J5J86_02860): flagellar biosynthesis protein FlhA [K02400]
  flhB (J5J86_02940): flagellar biosynthesis protein FlhB [K02401]
  fliE (J5J86_02960): flagellar hook-basal body complex protein FliE [K02408]
  fliF (J5J86_03005): flagellar M-ring protein FliF [K02409]
  fliG (J5J86_02935): flagellar motor switch protein FliG [K02410]
  fliI (J5J86_02905): (GenBank) flagellar protein export ATPase FliI [K02412; EC 7.4.2.8]
  fliN (J5J86_02930): flagellar motor switch protein FliN [K02417]
  fliP (J5J86_02995): flagellar biosynthesis protein FliP [K02419]
  fliQ (J5J86_02865): flagellar biosynthesis protein FliQ [K02420]
  fliR (J5J86_02855): flagellar biosynthesis protein FliR [K02421]
  motA (J5J86_02915): chemotaxis protein MotA [K02556]
  rpoD (J5J86_21805): RNA polymerase primary sigma factor [K03086]
  rpoN (J5J86_20005): RNA polymerase sigma-54 factor [K03092]
